MapMan bin: Multi-process regulation > phosphatidylinositol and inositol phosphate system > biosynthesis > phosphatidylinositol kinase activities > phosphatidylinositol 4-kinase activities
Species: Eucalyptus grandis
Database: MapMan bin assignment (PLAZA 5.0)
Identifier: 27.5.1.4.2
Parent bin: Multi-process regulation > phosphatidylinositol and inositol phosphate system > biosynthesis > phosphatidylinositol kinase activities
Child terms with annotated genes: Multi-process regulation > phosphatidylinositol and inositol phosphate system > biosynthesis > phosphatidylinositol kinase activities > phosphatidylinositol 4-kinase activities > phosphatidylinositol 4-kinase (PI4K-alpha) (1); Multi-process regulation > phosphatidylinositol and inositol phosphate system > biosynthesis > phosphatidylinositol kinase activities > phosphatidylinositol 4-kinase activities > phosphatidylinositol 4-kinase (PI4K-beta) (1); Multi-process regulation > phosphatidylinositol and inositol phosphate system > biosynthesis > phosphatidylinositol kinase activities > phosphatidylinositol 4-kinase activities > phosphatidylinositol 4-kinase (PI4K-gamma) (7)

Multi-process regulation > phosphatidylinositol and inositol phosphate system > biosynthesis > phosphatidylinositol kinase activities > phosphatidylinositol 4-kinase activities > phosphatidylinositol 4-kinase (PI4K-alpha) (1):
- LOC104452643 (phosphatidylinositol 4-kinase alpha 1)

Multi-process regulation > phosphatidylinositol and inositol phosphate system > biosynthesis > phosphatidylinositol kinase activities > phosphatidylinositol 4-kinase activities > phosphatidylinositol 4-kinase (PI4K-beta) (1):
LOC104418130

Multi-process regulation > phosphatidylinositol and inositol phosphate system > biosynthesis > phosphatidylinositol kinase activities > phosphatidylinositol 4-kinase activities > phosphatidylinositol 4-kinase (PI4K-gamma) (7):
Eucgr.G00381, LOC104424503, LOC104442181, LOC104425400, LOC104441665, LOC104453869, LOC104422054
